Chorismate biosynthesis in Caproiciproducens galactitolivorans

Class: Metabolic intermediate biosynthesis. Proteins placed by automatic annotation (unreviewed entries).

Sub-pathway: chorismate from D-erythrose 4-phosphate and phosphoenolpyruvate
Step 2 of 7: 3-dehydroquinate synthase (EC 4.2.3.4). Genes: aroB (CAGA_07040, A0A4Z0YD29)
  7-phospho-2-dehydro-3-deoxy-D-arabino-heptonate = 3-dehydroquinate + phosphate [RHEA:21968]
Step 3 of 7: 3-dehydroquinate dehydratase (EC 4.2.1.10). Genes: yqhS (CAGA_23890, A0A4Z0Y909)
  3-dehydroquinate = 3-dehydroshikimate + H2O [RHEA:21096]
Step 4 of 7: shikimate dehydrogenase (NADP(+)) (EC 1.1.1.25); shikimate kinase (EC 2.7.1.71). Genes: aroE (CAGA_07080, A0A4Z0Y0C1)
  shikimate + NADP(+) = 3-dehydroshikimate + NADPH + H(+) [RHEA:17737]
  shikimate + ATP = 3-phosphoshikimate + ADP + H(+) [RHEA:13121]
Step 6 of 7: 3-phosphoshikimate 1-carboxyvinyltransferase (EC 2.5.1.19). Genes: aroA (CAGA_07030, A0A4Z0Y0R4)
  3-phosphoshikimate + phosphoenolpyruvate = 5-O-(1-carboxyvinyl)-3-phosphoshikimate + phosphate [RHEA:21256]
Step 7 of 7: chorismate synthase (EC 4.2.3.5). Genes: aroC (CAGA_07020, A0A4Z0YES3)
  5-O-(1-carboxyvinyl)-3-phosphoshikimate = chorismate + phosphate [RHEA:21020]
